Glycolysis in Bucco capensis

Class: Carbohydrate degradation. Proteins placed by automatic annotation (unreviewed entries).

Sub-pathway: D-glyceraldehyde 3-phosphate and glycerone phosphate from D-glucose
Step 1 of 4: hexokinase (EC 2.7.1.1); glucokinase (EC 2.7.1.2). Genes: Hk2 (BUCCAP_R03850, A0A7K9HAE2), Hk1_0 (BUCCAP_R01756, A0A7K9HN84), Hk1_1 (BUCCAP_R03143, A0A7K9HVW5)
  D-glucose + ATP = D-glucose 6-phosphate + ADP + H(+) [RHEA:17825]
  a D-hexose + ATP = a D-hexose 6-phosphate + ADP + H(+) [RHEA:22740]
  D-fructose + ATP = D-fructose 6-phosphate + ADP + H(+) [RHEA:16125]
Step 1 of 4: hexokinase (EC 2.7.1.1); glucokinase (EC 2.7.1.2); mannokinase (EC 2.7.1.7). Genes: Gck (BUCCAP_R14054, A0A7K9HW36)
  D-glucose + ATP = D-glucose 6-phosphate + ADP + H(+) [RHEA:17825]
  a D-hexose + ATP = a D-hexose 6-phosphate + ADP + H(+) [RHEA:22740]
  D-fructose + ATP = D-fructose 6-phosphate + ADP + H(+) [RHEA:16125]
  D-mannose + ATP = D-mannose 6-phosphate + ADP + H(+) [RHEA:11028]
Step 2 of 4: glucose-6-phosphate isomerase (EC 5.3.1.9). Genes: Gpi (BUCCAP_R06773, A0A7K9H8G1)
  alpha-D-glucose 6-phosphate = beta-D-fructose 6-phosphate [RHEA:11816]
Step 3 of 4: 6-phosphofructokinase (EC 2.7.1.11). Genes: Pfkp (BUCCAP_R02451, A0A7K9HE93), Pfkm_1 (BUCCAP_R07357, A0A7K9HP69), Pfkm_0 (BUCCAP_R07356, A0A7K9HQK2), Pfkl (BUCCAP_R00243, A0A7K9HVN5)
  beta-D-fructose 6-phosphate + ATP = beta-D-fructose 1,6-bisphosphate + ADP + H(+) [RHEA:16109]
Step 4 of 4: fructose-bisphosphate aldolase (EC 4.1.2.13). Genes: Aldoc (BUCCAP_R08997, A0A7K9HSI3), Aldob (BUCCAP_R11623, A0A7K9I4P6)
  beta-D-fructose 1,6-bisphosphate = D-glyceraldehyde 3-phosphate + dihydroxyacetone phosphate [RHEA:14729]

Sub-pathway: D-glyceraldehyde 3-phosphate from glycerone phosphate
Step 1 of 1: triose-phosphate isomerase (EC 5.3.1.1); methylglyoxal synthase (EC 4.2.3.3). Genes: Tpi1 (BUCCAP_R01883, A0A7K9HBD5)
  D-glyceraldehyde 3-phosphate = dihydroxyacetone phosphate [RHEA:18585]
  dihydroxyacetone phosphate = methylglyoxal + phosphate [RHEA:17937]

Sub-pathway: pyruvate from D-glyceraldehyde 3-phosphate
Step 1 of 5: glyceraldehyde-3-phosphate dehydrogenase (phosphorylating) (EC 1.2.1.12); glyceraldehyde-3-phosphate dehydrogenase (NAD(P)(+)) (phosphorylating) (EC 1.2.1.59). Genes: Gapdh (BUCCAP_R08618, A0A7K9HI23)
  D-glyceraldehyde 3-phosphate + phosphate + NAD(+) = (2R)-3-phospho-glyceroyl phosphate + NADH + H(+) [RHEA:10300]
  S-nitroso-L-cysteinyl-[GAPDH] + L-cysteinyl-[protein] = L-cysteinyl-[GAPDH] + S-nitroso-L-cysteinyl-[protein] [RHEA:66684]
Step 4 of 5: phosphopyruvate hydratase (EC 4.2.1.11). Genes: Eno1 (BUCCAP_R05212, A0A7K9HXY8), Eno3 (BUCCAP_R05927, A0A7K9ICH6)
  (2R)-2-phosphoglycerate = phosphoenolpyruvate + H2O [RHEA:10164]
Step 5 of 5: pyruvate kinase (EC 2.7.1.40). Genes: Pkm (BUCCAP_R09514, A0A7K9I4H5)
  pyruvate + ATP = phosphoenolpyruvate + ADP + H(+) [RHEA:18157]

Not placed at a step:
Other members. Genes: Eno2 (BUCCAP_R01884, A0A7K9H8Y4), Aldoa (BUCCAP_R15811, A0A7K9HJI6), Eno4 (BUCCAP_R05119, A0A7K9I9F0)
